Pathway: Exopolysaccharide biosynthesis - Nitrosomonas ureae
KEGG pathway nur00543
Organism: Nitrosomonas ureae (Prokaryotes > Bacteria > Betaproteobacteria > Nitrosomonas)
Projected from a reference pathway through KEGG orthologs, so not all of it need apply to this organism.
Class: Metabolism > Glycan biosynthesis and metabolism

Genes
ATY38_11665: hypothetical protein [K02851; EC 2.7.8.33, 2.7.8.35]
ATY38_04190: glycosyl transferase [K02851; EC 2.7.8.33, 2.7.8.35]
ATY38_02880: N-acetylglucosaminyltransferase [K11936; EC 2.4.1.-]
ATY38_02755: serine acetyltransferase [K00640; EC 2.3.1.30]
